poly(3-O-beta-D-glucopyranosyl-N-acetylgalactosamine 1-phosphate) wall teichoic acid biosynthesis in Minicystis rosea
Subsystem of Minicystis-rosea (paromita98/RECONSTRUCTION-OF-GENOME-SCALE-METABOLIC-MODEL), a genome-scale metabolic model of Minicystis rosea. It holds 4 reactions and 8 genes.

reaction | equation | compartment | EC | gene rule | PMID
ATP phosphohydrolase (protein-secreting) | H2O + ATP -> H+ + ADP + Phosphate | cytosol | 7.1.2.2, 3.6.3.14 | NZ_CP016211_1_11247843_11249516 or NZ_CP016211_1_10067800_10068834 or NZ_CP016211_1_12942304_12941300 or NZ_CP016211_1_139702_138959 or NZ_CP016211_1_3291309_3293051 or NZ_CP016211_1_5379507_5378080 or NZ_CP016211_1_9443324_9441858 | -
UDP-N-acetyl-D-glucosamine 2-epimerase | H2O + UDP-N-acetylglucosamine -> UDP + N-Acetyl-D-mannosamine | cytosol | 5.1.3.14 | NZ_CP016211_1_14647292_14648353 | -
UDP-N-acetyl-D-glucosamine 2-epimerase | UDP-N-acetylglucosamine <-> UDP-N-acetyl-D-mannosamine | cytosol | 5.1.3.14 | NZ_CP016211_1_14647292_14648353 | -
N-acetyl-D-mannosamine N-acetylmannosaminohydrolase | H2O + UDP-N-acetyl-D-mannosamine -> UDP + N-Acetyl-D-mannosamine | cytosol | 5.1.3.14 | NZ_CP016211_1_14647292_14648353 | -

Genes: NZ_CP016211_1_11247843_11249516, NZ_CP016211_1_10067800_10068834, NZ_CP016211_1_12942304_12941300, NZ_CP016211_1_139702_138959, NZ_CP016211_1_3291309_3293051, NZ_CP016211_1_5379507_5378080, NZ_CP016211_1_9443324_9441858, NZ_CP016211_1_14647292_14648353